Organism: Rattus norvegicus (translated from human by orthology)
Evidence: text mining, prediction, high-throughput screens or automatic expansion of pathway diagrams; not curated as such by hand

Text-mined or predicted regulation:
Cdk5 (Cyclin-dependent kinase 5) acts on [this gene product] [REACH, Sparser; PMID 26206088, 27757073, 28536143, 29111393, 29367604]
A0A8I5ZXM5 acts on [this gene product] [Sparser; PMID 28536143]
A6JJR8 acts on [this gene product] [NetworKIN; PMID 17570479]
Cdk1 (Cyclin-dependent kinase 1) acts on [this gene product] [NetworKIN; PMID 17570479]
Gsk3b acts on [this gene product] [NetworKIN; PMID 17570479]
Tp53 (Cellular tumor antigen p53) induces transcription of [this gene product] [ExTRI; PMID 17666403, 21478269]
A6KC47 induces transcription of [this gene product] [ExTRI; PMID 20227041]
Esr2 induces transcription of [this gene product] [ExTRI; PMID 22820289]
Znf143 (Zinc finger protein 143) induces transcription of [this gene product] [ExTRI; PMID 10319811]
Transcription factors without a cited paper, each regulates transcription of [this gene product]: A0A8I5ZMQ8, E2f4, Ets1, Mitf [PAZAR, DoRothEA confidence D]
Phosphorylation at Tyr122 by Ptk2b [PhosphoNetworks]
Phosphorylation at Ser123 by Camk2a [PhosphoNetworks]; Prkaca [PhosphoNetworks]; Rps6ka1 [PhosphoNetworks]; A6IH00 [PhosphoNetworks]
Phosphorylation at Thr272 by Map4k5 [PhosphoNetworks]

Target: Stub1
Identifier: A6HD62
Protein name: E3 ubiquitin-protein ligase CHIP